# Phenylalanine, tyrosine and tryptophan biosynthesis - Lentzea guizhouensis
KEGG pathway led00400
Organism: Lentzea guizhouensis (Prokaryotes > Bacteria > Actinomycetota > Lentzea)
Projected from a reference pathway through KEGG orthologs, so not all of it need apply to this organism.
Class: Metabolism > Amino acid metabolism

## Shikimate pathway, phosphoenolpyruvate + erythrose-4P => chorismate (module M00022, partly present)
1. Phosphoenolpyruvate + D-Erythrose 4-phosphate => 2-Dehydro-3-deoxy-D-arabino-heptonate 7-phosphate. Phosphoenolpyruvate + D-Erythrose 4-phosphate + H2O <=> 2-Dehydro-3-deoxy-D-arabino-heptonate 7-phosphate + Orthophosphate (R01826, EC 2.5.1.54). Catalysed by 3-deoxy-7-phosphoheptulonate synthase: BBK82_02130, BBK82_41600, BBK82_47080.
2. 2-Dehydro-3-deoxy-D-arabino-heptonate 7-phosphate => 3-Dehydroquinate. 2-Dehydro-3-deoxy-D-arabino-heptonate 7-phosphate <=> 3-Dehydroquinate + Orthophosphate (R03083, EC 4.2.3.4). Catalysed by 3-dehydroquinate synthase: BBK82_45965.
3. 3-Dehydroquinate <=> 3-Dehydroshikimate. 3-Dehydroquinate <=> 3-Dehydroshikimate + H2O (R03084, EC 4.2.1.10). Catalysed by 3-dehydroquinate dehydratase II: BBK82_45960.
4. 3-Dehydroshikimate <=> Shikimate. Reaction R02413. No gene is listed for this step.
5. Shikimate => Shikimate 3-phosphate. ATP + Shikimate <=> ADP + Shikimate 3-phosphate (R02412, EC 2.7.1.71). Catalysed by shikimate kinase: BBK82_45970.
6. Shikimate 3-phosphate <=> 5-O-(1-Carboxyvinyl)-3-phosphoshikimate. Phosphoenolpyruvate + Shikimate 3-phosphate <=> Orthophosphate + 5-O-(1-Carboxyvinyl)-3-phosphoshikimate (R03460, EC 2.5.1.19). Catalysed by 3-phosphoshikimate 1-carboxyvinyltransferase: BBK82_19445.
7. 5-O-(1-Carboxyvinyl)-3-phosphoshikimate => Chorismate. 5-O-(1-Carboxyvinyl)-3-phosphoshikimate <=> Chorismate + Orthophosphate (R01714, EC 4.2.3.5). Catalysed by chorismate synthase: BBK82_45975.

## Tryptophan biosynthesis, chorismate => tryptophan (module M00023, partly present)
1. Chorismate => Anthranilate. Chorismate + Ammonia <=> Anthranilate + Pyruvate + H2O (R00985, EC 4.1.3.27). Catalysed by anthranilate synthase component I: BBK82_23335. Alternatively: Chorismate + L-Glutamine <=> Anthranilate + Pyruvate + L-Glutamate (R00986, EC 4.1.3.27). Catalysed by anthranilate synthase component I: BBK82_23335.
2. Anthranilate <=> N-(5-Phospho-D-ribosyl)anthranilate. N-(5-Phospho-D-ribosyl)anthranilate + Diphosphate <=> Anthranilate + 5-Phospho-alpha-D-ribose 1-diphosphate (R01073, EC 2.4.2.18). Catalysed by anthranilate phosphoribosyltransferase: BBK82_02280.
3. N-(5-Phospho-D-ribosyl)anthranilate <=> 1-(2-Carboxyphenylamino)-1-deoxy-D-ribulose 5-phosphate (R03509, EC 5.3.1.24). Catalysed by phosphoribosylanthranilate isomerase: BBK82_00170; phosphoribosyl isomerase A: BBK82_23295.
4. 1-(2-Carboxyphenylamino)-1-deoxy-D-ribulose 5-phosphate <=> Indoleglycerol phosphate. 1-(2-Carboxyphenylamino)-1-deoxy-D-ribulose 5-phosphate <=> Indoleglycerol phosphate + CO2 + H2O (R03508, EC 4.1.1.48). Catalysed by indole-3-glycerol phosphate synthase: BBK82_23345.
5. Indoleglycerol phosphate <=> L-Tryptophan. L-Serine + Indoleglycerol phosphate <=> L-Tryptophan + D-Glyceraldehyde 3-phosphate + H2O (R02722, EC 4.2.1.20). Catalysed by tryptophan synthase alpha chain: BBK82_23355; tryptophan synthase beta chain: BBK82_23350, BBK82_41990; tryptophan synthase beta chain: BBK82_26270.

## Phenylalanine biosynthesis, chorismate => phenylpyruvate => phenylalanine (module M00024, partly present)
1. Chorismate <=> Prephenate (R01715, EC 5.4.99.5). Catalysed by chorismate mutase: BBK82_00050, BBK82_18115; chorismate mutase: BBK82_00610.
2. Prephenate => Phenylpyruvate. Prephenate <=> Phenylpyruvate + H2O + CO2 (R01373, EC 4.2.1.51). Catalysed by prephenate dehydratase: BBK82_13885.
3. Phenylpyruvate <=> L-Phenylalanine. L-Phenylalanine + 2-Oxoglutarate <=> Phenylpyruvate + L-Glutamate (R00694, EC 2.6.1.1, 2.6.1.9). Catalysed by aspartate aminotransferase: BBK82_32770; histidinol-phosphate aminotransferase: BBK82_13530, BBK82_23235, BBK82_08880.

## Tyrosine biosynthesis, chorismate => HPP => tyrosine (module M00025, partly present)
1. Chorismate <=> Prephenate. Reaction R01715 (BBK82_00050, BBK82_18115, BBK82_00610), as in step 1 of module M00024.
2. Prephenate <=> 3-(4-Hydroxyphenyl)pyruvate. Prephenate + NAD+ <=> 3-(4-Hydroxyphenyl)pyruvate + CO2 + NADH + H+ (R01728, EC 1.3.1.12). Catalysed by prephenate dehydrogenase: BBK82_13395.
3. 3-(4-Hydroxyphenyl)pyruvate <=> L-Tyrosine. L-Tyrosine + 2-Oxoglutarate <=> 3-(4-Hydroxyphenyl)pyruvate + L-Glutamate (R00734, EC 2.6.1.1, 2.6.1.9). Catalysed by aspartate aminotransferase: BBK82_32770; histidinol-phosphate aminotransferase: BBK82_13530, BBK82_23235, BBK82_08880.

## Further reactions
L-Arogenate => L-Phenylalanine. L-Arogenate <=> L-Phenylalanine + H2O + CO2 (R00691, EC 4.2.1.51). Catalysed by prephenate dehydratase: BBK82_13885.
Chorismate => 3-Hydroxybenzoate. Chorismate <=> 3-Hydroxybenzoate + Pyruvate (R10597, EC 4.1.3.45). Catalysed by chorismate lyase / 3-hydroxybenzoate synthase: BBK82_47075.
Indoleglycerol phosphate <=> Indole. Indoleglycerol phosphate <=> Indole + D-Glyceraldehyde 3-phosphate (R02340, EC 4.2.1.20). Catalysed by tryptophan synthase alpha chain: BBK82_23355; tryptophan synthase beta chain: BBK82_23350, BBK82_41990; tryptophan synthase beta chain: BBK82_26270.
Indole => L-Tryptophan. L-Serine + Indole <=> L-Tryptophan + H2O (R00674, EC 4.2.1.20). Catalysed by tryptophan synthase alpha chain: BBK82_23355; tryptophan synthase beta chain: BBK82_23350, BBK82_41990; tryptophan synthase beta chain: BBK82_26270.
L-Phenylalanine <=> Phenylpyruvate. L-Phenylalanine + H2O + NAD+ <=> Phenylpyruvate + Ammonia + NADH + H+ (R00688, EC 1.4.1.20). Catalysed by phenylalanine dehydrogenase: BBK82_09900.
3-(4-Hydroxyphenyl)pyruvate <=> L-Tyrosine. L-Tyrosine + H2O + NAD+ <=> 3-(4-Hydroxyphenyl)pyruvate + Ammonia + NADH + H+ (R09830, EC 1.4.1.20). Catalysed by phenylalanine dehydrogenase: BBK82_09900.
